L-homocysteine biosynthesis in Sugiyamaella lignohabitans

Class: Amino-acid biosynthesis. Proteins placed by automatic annotation (unreviewed entries).

Sub-pathway: L-homocysteine from S-adenosyl-L-homocysteine
Step 1 of 1: adenosylhomocysteinase (EC 3.13.2.1). Genes: SAH1 (AWJ20_1282, A0A167DK67)
  S-adenosyl-L-homocysteine + H2O = L-homocysteine + adenosine [RHEA:21708]
